Guanine degradation in Pseudomonas mosselii

Class: Purine metabolism. Proteins placed by automatic annotation (unreviewed entries).

Sub-pathway: xanthine from guanine
Step 1 of 1: guanine deaminase (EC 3.5.4.3). Genes: guaD (FEM01_14950, A0A5R8Z0H0)
  guanine + H2O + H(+) = xanthine + NH4(+) [RHEA:14665]
